External stimuli response > symbiont > symbiosis signalling pathway > NSP1-NSP2 nodulation initiation complex
Lupinus albus, MapMan bin assignment (PLAZA 5.0)

Identifier: 26.10.1.6
Parent bin: External stimuli response > symbiont > symbiosis signalling pathway
Child terms with annotated genes: External stimuli response > symbiont > symbiosis signalling pathway > NSP1-NSP2 nodulation initiation complex > component NSP1 (1); External stimuli response > symbiont > symbiosis signalling pathway > NSP1-NSP2 nodulation initiation complex > component NSP2 (2)

External stimuli response > symbiont > symbiosis signalling pathway > NSP1-NSP2 nodulation initiation complex > component NSP1 (1):
- Lalb_Chr25g0281441

External stimuli response > symbiont > symbiosis signalling pathway > NSP1-NSP2 nodulation initiation complex > component NSP2 (2):
Lalb_Chr23g0270961, Lalb_Chr23g0270931
